EMBL GEMs Mycoplasma agalactiae PG2: Sterol Biosynthesis
Organism: Mycoplasma agalactiae PG2
3 reactions.
The model file names no subsystems; reactions are grouped by the subsystem or pathway that their identifiers have in BiGG, VMH, KEGG or MetaCyc, so a group may be only a fragment of its pathway.

reaction | equation | compartment | EC | gene rule | PMID
MEVK2: Mevalonate kinase  ctp | CTP + R Mevalonate -> CDP + H+ + R 5 Phosphomevalonate | cytosol | 2.7.1.36 | - | -
PMEVK: Phosphomevalonate kinase | ATP + R 5 Phosphomevalonate -> ADP + R 5 Diphosphomevalonate | cytosol | 2.7.4.2 | - | -
DPMVD: Diphosphomevalonate decarboxylase | ATP + R 5 Diphosphomevalonate -> ADP + CO2 + Isopentenyl diphosphate + Phosphate | cytosol | 4.1.1.33 | - | -